Ribosome biogenesis in eukaryotes - Curtobacterium sp. BH-2-1-1
KEGG pathway cub03008
Organism: Curtobacterium sp. BH-2-1-1 (Prokaryotes > Bacteria > Actinomycetota > Curtobacterium)
The steps and any description are KEGG's general ones. This genome's genes are matched to them by orthology.
Class: Genetic Information Processing > Translation

[Genes]
* BJK06_01470: ribonuclease III [K03685; EC 3.1.26.3]
* BJK06_02830: oligoribonuclease [K13288; EC 3.1.-.-]
